# Carbon fixation in photosynthetic organisms - Parelusimicrobium proximum
KEGG pathway pprx00710
Organism: Parelusimicrobium proximum (Prokaryotes > Bacteria > Elusimicrobiota > Parelusimicrobium)
Genes are placed on KEGG's reference pathway by orthology. The organism may not use every step.
Only part of this genome's gene assignments is listed here.
Class: Metabolism > Energy metabolism

[Reactions]
* D-Glyceraldehyde 3-phosphate + Glycerone phosphate => D-Fructose 1,6-bisphosphate. D-Fructose 1,6-bisphosphate <=> Glycerone phosphate + D-Glyceraldehyde 3-phosphate (R01068, EC 4.1.2.13). Catalysed by fructose-bisphosphate aldolase, class I: Dip518_000824; fructose-bisphosphate aldolase, class II: Dip518_000232.
* D-Erythrose 4-phosphate + Glycerone phosphate => Sedoheptulose 1,7-bisphosphate. Sedoheptulose 1,7-bisphosphate <=> Glycerone phosphate + D-Erythrose 4-phosphate (R01829, EC 4.1.2.13). Catalysed by fructose-bisphosphate aldolase, class I: Dip518_000824; fructose-bisphosphate aldolase, class II: Dip518_000232.
